MapMan bin: RNA biosynthesis > RNA polymerase II-dependent transcription > RNA polymerase-II phosphorylation/dephosphorylation
Species: Brachypodium distachyon
Database: MapMan bin assignment (PLAZA 5.0)
Identifier: 15.3.2
Parent bin: RNA biosynthesis > RNA polymerase II-dependent transcription
Child terms with annotated genes: RNA biosynthesis > RNA polymerase II-dependent transcription > RNA polymerase-II phosphorylation/dephosphorylation > CTDK-I protein kinase complex (5); RNA biosynthesis > RNA polymerase II-dependent transcription > RNA polymerase-II phosphorylation/dephosphorylation > group-I phosphatase (3); RNA biosynthesis > RNA polymerase II-dependent transcription > RNA polymerase-II phosphorylation/dephosphorylation > group-II phosphatase (1); RNA biosynthesis > RNA polymerase II-dependent transcription > RNA polymerase-II phosphorylation/dephosphorylation > group-III phosphatase (3)

RNA biosynthesis > RNA polymerase II-dependent transcription > RNA polymerase-II phosphorylation/dephosphorylation > CTDK-I protein kinase complex (5):
Bradi2g61310 LOC100824403 LOC100829376 LOC100836145 LOC100845488

RNA biosynthesis > RNA polymerase II-dependent transcription > RNA polymerase-II phosphorylation/dephosphorylation > group-I phosphatase (3):
LOC100827987 LOC100834480 LOC100832517

RNA biosynthesis > RNA polymerase II-dependent transcription > RNA polymerase-II phosphorylation/dephosphorylation > group-II phosphatase (1):
- LOC100831091 (RNA polymerase II C-terminal domain phosphatase-like 4)

RNA biosynthesis > RNA polymerase II-dependent transcription > RNA polymerase-II phosphorylation/dephosphorylation > group-III phosphatase (3):
LOC100822852, LOC100830008, LOC100833737
